Pathway: O-Antigen nucleotide sugar biosynthesis - Aeromonas rivipollensis
KEGG pathway arv00541
Organism: Aeromonas rivipollensis (Prokaryotes > Bacteria > other Gammaproteobacteria > Aeromonas)
Projected from a reference pathway through KEGG orthologs, so not all of it need apply to this organism.
Class: Metabolism > Glycan biosynthesis and metabolism

dTDP-L-Rha biosynthesis, Glc-1P => dTDP-L-Rha (module M00793, complete in this genome):
1) D-Glucose 1-phosphate => dTDP-glucose. dTTP + D-Glucose 1-phosphate <=> Diphosphate + dTDP-glucose (R02328, EC 2.7.7.24). Catalysed by glucose-1-phosphate thymidylyltransferase: C7N77_17390.
2) dTDP-glucose => dTDP-4-oxo-6-deoxy-D-glucose. dTDP-glucose <=> dTDP-4-oxo-6-deoxy-D-glucose + H2O (R06513, EC 4.2.1.46). Catalysed by dTDP-glucose 4,6-dehydratase: rfbB (C7N77_17380).
3) dTDP-4-oxo-6-deoxy-D-glucose <=> dTDP-4-dehydro-beta-L-rhamnose (R06514, EC 5.1.3.13). Catalysed by dTDP-4-dehydrorhamnose 3,5-epimerase: rfbC (C7N77_17395).
4) dTDP-4-dehydro-beta-L-rhamnose => dTDP-L-rhamnose. dTDP-L-rhamnose + NADP+ <=> dTDP-4-dehydro-beta-L-rhamnose + NADPH + H+ (R02777, EC 1.1.1.133). Catalysed by dTDP-4-dehydrorhamnose reductase: C7N77_17385.

GDP-L-Fuc biosynthesis, GDP-Man => GDP-L-Fuc (module M01016, complete in this genome):
1) GDP-mannose => GDP-4-dehydro-6-deoxy-D-mannose. GDP-mannose <=> GDP-4-dehydro-6-deoxy-D-mannose + H2O (R00888, EC 4.2.1.47). Catalysed by GDPmannose 4,6-dehydratase: gmd (C7N77_11035).
2) GDP-4-dehydro-6-deoxy-D-mannose => GDP-L-fucose. GDP-L-fucose + NADP+ <=> GDP-4-dehydro-6-deoxy-D-mannose + NADPH + H+ (R05692, EC 1.1.1.271). Catalysed by GDP-L-fucose synthase: C7N77_11040.

CMP-Pse5Ac7Ac biosynthesis, UDP-GlcNAc => CMP-Pse5Ac7Ac (module M01007, partly present):
1) UDP-N-acetyl-alpha-D-glucosamine => UDP-2-acetamido-2,6-dideoxy-beta-L-arabino-hexos-4-ulose. UDP-N-acetyl-alpha-D-glucosamine <=> UDP-2-acetamido-2,6-dideoxy-beta-L-arabino-hexos-4-ulose + H2O (R09697, EC 4.2.1.115). Catalysed by UDP-N-acetylglucosamine 4,6-dehydratase: pseB (C7N77_17125).
2) UDP-2-acetamido-2,6-dideoxy-beta-L-arabino-hexos-4-ulose => UDP-4-amino-4,6-dideoxy-N-acetyl-beta-L-altrosamine. Reaction R09825. No gene is listed for this step.
3) UDP-4-amino-4,6-dideoxy-N-acetyl-beta-L-altrosamine => UDP-2,4-bis(acetamido)-2,4,6-trideoxy-beta-L-altropyranose. UDP-4-amino-4,6-dideoxy-N-acetyl-beta-L-altrosamine + Acetyl-CoA <=> UDP-2,4-bis(acetamido)-2,4,6-trideoxy-beta-L-altropyranose + CoA (R09842, EC 2.3.1.202). Catalysed by UDP-4-amino-4,6-dideoxy-N-acetyl-beta-L-altrosamine N-acetyltransferase: pseH (C7N77_17155).
4) UDP-2,4-bis(acetamido)-2,4,6-trideoxy-beta-L-altropyranose => 2,4-Bis(acetamido)-2,4,6-trideoxy-beta-L-altropyranose. Reaction R09834. No gene is listed for this step.
5) 2,4-Bis(acetamido)-2,4,6-trideoxy-beta-L-altropyranose => Pseudaminic acid. 2,4-Bis(acetamido)-2,4,6-trideoxy-beta-L-altropyranose + Phosphoenolpyruvate + H2O <=> Pseudaminic acid + Orthophosphate (R09841, EC 2.5.1.97). Catalysed by pseudaminic acid synthase: pseI (C7N77_17160).
6) Pseudaminic acid => CMP-pseudaminic acid. Reaction R09843. No gene is listed for this step.

Further reactions:
UDP-glucose => UDP-glucuronate. UDP-glucose + H2O + 2 NAD+ <=> UDP-glucuronate + 2 NADH + 2 H+ (R00286, EC 1.1.1.22). Catalysed by UDPglucose 6-dehydrogenase: C7N77_08325, C7N77_17340.
D-Mannose 1-phosphate <=> GDP-mannose. GTP + D-Mannose 1-phosphate <=> Diphosphate + GDP-mannose (R00885, EC 2.7.7.13). Catalysed by mannose-1-phosphate guanylyltransferase: C7N77_11050.
D-Glucose 1-phosphate <=> UDP-glucose. UTP + D-Glucose 1-phosphate <=> Diphosphate + UDP-glucose (R00289, EC 2.7.7.9). Catalysed by UTP--glucose-1-phosphate uridylyltransferase: galU (C7N77_00095).
N-Acetyl-alpha-D-glucosamine 1-phosphate => UDP-N-acetyl-alpha-D-glucosamine. UTP + N-Acetyl-alpha-D-glucosamine 1-phosphate <=> Diphosphate + UDP-N-acetyl-alpha-D-glucosamine (R00416, EC 2.7.7.23). Catalysed by bifunctional UDP-N-acetylglucosamine pyrophosphorylase / glucosamine-1-phosphate N-acetyltransferase: glmU (C7N77_04250).

Other genes on the map:
galE (C7N77_05255): UDP-glucose 4-epimerase GalE [K01784; EC 5.1.3.2]
galE (C7N77_08900): UDP-glucose 4-epimerase GalE [K01784; EC 5.1.3.2]
C7N77_08320: protein CapI [K08679; EC 5.1.3.6]
manA (C7N77_10470): mannose-6-phosphate isomerase, class I [K01809; EC 5.3.1.8]
C7N77_11060: phosphomannomutase [K01840; EC 5.4.2.8]

Modules complete in this genome:
CMP-KDO biosynthesis, ribulose-5P => CMP-KDO (M00063)
ADP-LDmanHep biosynthesis, sedoheptulose-7P => ADP-LDmanHep (M00064)
dTDP-L-Rha biosynthesis, Glc-1P => dTDP-L-Rha (M00793)
GDP-L-Fuc biosynthesis, GDP-Man => GDP-L-Fuc (M01016)
